Integrated stress response (ISR) signaling pathway - Panicum virgatum (switchgrass)
KEGG pathway pvir04156
Organism: Panicum virgatum (switchgrass) (Eukaryotes > Plants > Monocots > Grass family)
Projected from a reference pathway through KEGG orthologs, so not all of it need apply to this organism.
Class: Cellular Processes > Cell growth and death

Genes:
120652459: eukaryotic translation initiation factor 2 subunit beta [K03238]
120662188: eukaryotic translation initiation factor 2 subunit beta-like [K03238]
120687959: eukaryotic translation initiation factor 2 subunit beta-like [K03238]
120694863: eukaryotic translation initiation factor 2 subunit beta-like isoform X1 [K03238]
120669942: translation initiation factor eIF-2B subunit gamma-like [K03241]
120685487: eukaryotic translation initiation factor 2 subunit gamma-like isoform X1 [K03242]
120660774: heat shock 70 kDa protein, mitochondrial [K04043]
120661092: heat shock 70 kDa protein, mitochondrial-like [K04043]
120679889: heat shock 70 kDa protein, mitochondrial-like [K04043]
120683327: heat shock 70 kDa protein, mitochondrial-like [K04043]
120688413: heat shock 70 kDa protein, mitochondrial-like [K04043]
120641102: chaperonin 60 subunit beta 4, chloroplastic-like [K04077; EC 5.6.1.7]
120646736: uncharacterized protein LOC120646736 isoform X1 [K04077; EC 5.6.1.7]
120647334: chaperonin CPN60-1, mitochondrial-like isoform X1 [K04077; EC 5.6.1.7]
120650859: chaperonin CPN60-2, mitochondrial-like [K04077; EC 5.6.1.7]
120650954: ruBisCO large subunit-binding protein subunit beta, chloroplastic-like [K04077; EC 5.6.1.7]
120654355: ruBisCO large subunit-binding protein subunit beta, chloroplastic-like [K04077; EC 5.6.1.7]
120659969: ruBisCO large subunit-binding protein subunit alpha-like [K04077; EC 5.6.1.7]
120664785: chaperonin CPN60-like 2, mitochondrial [K04077; EC 5.6.1.7]
120668805: ruBisCO large subunit-binding protein subunit beta, chloroplastic [K04077; EC 5.6.1.7]
120670884: ruBisCO large subunit-binding protein subunit alpha-like [K04077; EC 5.6.1.7]
120683706: ruBisCO large subunit-binding protein subunit beta, chloroplastic-like isoform X1 [K04077; EC 5.6.1.7]
120683708: chaperonin 60 subunit beta 4, chloroplastic-like [K04077; EC 5.6.1.7]
120689842: chaperonin CPN60-2, mitochondrial [K04077; EC 5.6.1.7]
120702394: ruBisCO large subunit-binding protein subunit beta, chloroplastic-like [K04077; EC 5.6.1.7]
120639582: heat shock protein 82-like [K04079]
120661039: heat shock protein 81-1-like [K04079]
120679000: heat shock protein 81-1-like [K04079]
120679001: heat shock protein 81-1-like [K04079]
120679019: heat shock protein 81-1-like [K04079]
120682707: heat shock protein 81-1-like [K04079]
120682722: heat shock protein 81-1 [K04079]
120683314: heat shock protein 82 [K04079]
120705261: endoplasmin homolog [K04079]
120713719: heat shock protein 81-1-like [K04079]
120646870: serine/threonine-protein phosphatase PP1-like [K06269; EC 3.1.3.16]
120657642: serine/threonine-protein phosphatase PP1 [K06269; EC 3.1.3.16]
120667239: serine/threonine-protein phosphatase PP1-like [K06269; EC 3.1.3.16]
120670075: serine/threonine-protein phosphatase PP1-like [K06269; EC 3.1.3.16]
120672321: serine/threonine-protein phosphatase PP1-like [K06269; EC 3.1.3.16]
120678599: serine/threonine-protein phosphatase PP1-like [K06269; EC 3.1.3.16]
120680271: serine/threonine-protein phosphatase PP1-like [K06269; EC 3.1.3.16]
120686629: serine/threonine-protein phosphatase PP1-like [K06269; EC 3.1.3.16]
120697479: serine/threonine-protein phosphatase PP1-like [K06269; EC 3.1.3.16]
120702717: serine/threonine-protein phosphatase PP1 [K06269; EC 3.1.3.16]
120706867: serine/threonine-protein phosphatase PP1-like [K06269; EC 3.1.3.16]
120665756: serine/threonine-protein kinase TOR-like isoform X1 [K07203; EC 2.7.11.1]
120698991: serine/threonine-protein kinase TOR isoform X1 [K07203; EC 2.7.11.1]
120663377: regulatory-associated protein of TOR 1-like isoform X1 [K07204]
120686349: regulatory-associated protein of TOR 1-like isoform X1 [K07204]
120644818: target of rapamycin complex subunit LST8-like isoform X1 [K08266]
120641837: autophagy-related protein 8C-like [K08341]
120661486: autophagy-related protein 8A-like [K08341]
120670976: autophagy-related protein 8D-like [K08341]
120689340: autophagy-related protein 8A [K08341]
120652625: lon protease homolog, mitochondrial-like isoform X1 [K08675; EC 3.4.21.53]
120662239: lon protease homolog, mitochondrial-like [K08675; EC 3.4.21.53]
120694916: lon protease homolog, mitochondrial [K08675; EC 3.4.21.53]
120647906: heat shock 70 kDa protein BIP5-like [K09490; EC 5.6.1.10]
120650018: heat shock 70 kDa protein BIP2 [K09490; EC 5.6.1.10]
120654419: heat shock 70 kDa protein BIP1 [K09490; EC 5.6.1.10]
120659162: heat shock 70 kDa protein BIP5-like [K09490; EC 5.6.1.10]
120672204: heat shock 70 kDa protein BIP4-like [K09490; EC 5.6.1.10]
120697631: heat shock 70 kDa protein BIP1-like [K09490; EC 5.6.1.10]
120700344: luminal-binding protein 4-like [K09490; EC 5.6.1.10]
120700519: uncharacterized protein LOC120700519 [K09490; EC 5.6.1.10]
120707072: heat shock 70 kDa protein BIP5-like isoform X1 [K09490; EC 5.6.1.10]
120656328: telomere length regulation protein TEL2 homolog [K11137]
trnfM-CAU (11123495): tRNA Met [K14230]
trnI-CAU (11123525): tRNA Met [K14230]
trnM-CAU (11123557): tRNA Met [K14230]
trnI-CAU (11123591): tRNA Met [K14230]
120680756: eIF-2-alpha kinase GCN2-like isoform X1 [K16196; EC 2.7.11.1]
120651559: uncharacterized protein LOC120651559 isoform X1 [K20403]
120688316: uncharacterized protein LOC120688316 isoform X1 [K20403]
120657159: mitochondrial metalloendopeptidase OMA1-like [K23010; EC 3.4.24.-]
